One subsystem of Gut microbiome atlas model msp_0664, a genome-scale metabolic model of unclassified Ruminococcaceae (metagenomic species pangenome msp_0664): 4 reactions.
The model file names no subsystems; reactions are grouped by the subsystem or pathway that their identifiers have in BiGG, VMH, KEGG or MetaCyc, so a group may be only a fragment of its pathway.

- ATP + D-fructose-6-phosphate → ADP + D-fructose-1,6-bisphosphate in the cytosol. ATP:D-fructose-6-phosphate 1-phosphotransferase (EC 2.7.1.11), no gene assigned.
- D-fructose-1,6-bisphosphate ⇌ Glycerone-phosphate + Glyceraldehyde3-phosphate in the cytosol. D-Fructose-1,6-bisphosphate D-glyceraldehyde-3-phosphate-lyase (EC 4.1.2.13), no gene assigned.
- H2O + CO + Oxidizedferredoxin ⇌ CO2 + 3 H+ + Reducedferredoxin in the cytosol. carbon-monoxide,water:ferredoxin oxidoreductase (EC 1.2.7.4), no gene assigned.
- H2O + Formylmethanofuran ⇌ Formate + Methanofuran in the cytosol. rxn07849 (EC 1.2.99.5), no gene assigned.

Subsystem: Methane metabolism